A KEGG organism pathway
Organism: Leucobacter sp. HNU (Prokaryotes > Bacteria > Actinomycetota > Leucobacter)
Genes are placed on KEGG's reference pathway by orthology. The organism may not use every step.
Only part of this genome's gene assignments is listed here.

Reactions:
- 4-Methylcatechol => 2-Hydroxy-5-methyl-cis,cis-muconic semialdehyde. 4-Methylcatechol + Oxygen <=> 2-Hydroxy-5-methyl-cis,cis-muconic semialdehyde (R05295, EC 1.13.11.2). Catalysed by catechol 2,3-dioxygenase: AB3K78_11925.
- 2,3-Dihydroxytoluene => 2-Hydroxy-6-keto-2,4-heptadienoate. 2,3-Dihydroxytoluene + Oxygen <=> 2-Hydroxy-6-keto-2,4-heptadienoate (R04089, EC 1.13.11.2). Catalysed by catechol 2,3-dioxygenase: AB3K78_11925.

The pathway described above: Xylene degradation - Leucobacter sp. HNU
KEGG pathway leuc00622
Class: Metabolism > Xenobiotics biodegradation and metabolism
